Coenzyme metabolism > chlorophyll metabolism > chlorophyll biosynthesis > de novo phytyl-diphosphate biosynthesis > geranylgeranyl reductase *(CHLP)
Solanum tuberosum, MapMan bin assignment (Mercator4 v7, UniTato)

Identifier: 7.15.1.7.1
Parent bin: Coenzyme metabolism > chlorophyll metabolism > chlorophyll biosynthesis > de novo phytyl-diphosphate biosynthesis

Genes assigned to this bin (3):
- Soltu.DM.01G026250
- Soltu.DM.01G026240
- Soltu.DM.03G030100
